Organism: Cryomorphaceae bacterium ECT2AJA-044, genome GCA_017798125.1 (Bacteroidota); 4 of 4 orthologous groups of one pathway present.

- SerA, Phosphoglycerate dehydrogenase (COG0111; EC 1.1.1.95): HZ996_04840 (QTN38500.1, 309 aa), HZ996_05140 (QTN38557.1, 319 aa), HZ996_07910 (QTN39060.1, 318 aa)
  (2R)-3-phosphoglycerate + NAD(+) = 3-phosphooxypyruvate + NADH + H(+)
- SerC, Phosphoserine aminotransferase (COG1932; EC 2.6.1.52): HZ996_07915 (QTN39061.1, 357 aa)
  (1) O-phospho-L-serine + 2-oxoglutarate = 3-phosphooxypyruvate + L-glutamate. (2) 4-(phosphooxy)-L-threonine + 2-oxoglutarate = (R)-3-hydroxy-2-oxo-4-phosphooxybutanoate + L-glutamate
- SerB, Phosphoserine phosphatase (COG0560; EC 3.1.3.3): HZ996_06130 (QTN38742.1, 330 aa)
  (1) O-phospho-L-serine + H2O = L-serine + phosphate. (2) O-phospho-D-serine + H2O = D-serine + phosphate
- GlyA, Glycine/serine hydroxymethyltransferase (COG0112; EC 2.1.2.1): HZ996_12120 (QTN39859.1, 423 aa)
  (6R)-5,10-methylene-5,6,7,8-tetrahydrofolate + glycine + H2O = (6S)-5,6,7,8-tetrahydrofolate + L-serine

Pathway or system: Serine biosynthesis.
